Protein degradation > peptide tagging > Ubiquitin (UBQ)-anchor addition (ubiquitylation) > UBQ-ligase E3 activities > Cullin-based ubiquitylation complexes > CUL4-DDB1 ubiquitination complexes
Galdieria sulphuraria, MapMan bin assignment (Mercator4 X4, Ensembl Plants 39)

Identifier: 19.4.1.5.4.3
Parent bin: Protein degradation > peptide tagging > Ubiquitin (UBQ)-anchor addition (ubiquitylation) > UBQ-ligase E3 activities > Cullin-based ubiquitylation complexes
Child terms with annotated genes: Protein degradation > peptide tagging > Ubiquitin (UBQ)-anchor addition (ubiquitylation) > UBQ-ligase E3 activities > Cullin-based ubiquitylation complexes > CUL4-DDB1 ubiquitination complexes > CUL4 scaffold component (1); Protein degradation > peptide tagging > Ubiquitin (UBQ)-anchor addition (ubiquitylation) > UBQ-ligase E3 activities > Cullin-based ubiquitylation complexes > CUL4-DDB1 ubiquitination complexes > COP10-DET1 (CDD) subcomplex (3)

Protein degradation > peptide tagging > Ubiquitin (UBQ)-anchor addition (ubiquitylation) > UBQ-ligase E3 activities > Cullin-based ubiquitylation complexes > CUL4-DDB1 ubiquitination complexes > CUL4 scaffold component (1):
- Gasu_56970 (ubiquitin-protein ligase (Cullin))

Protein degradation > peptide tagging > Ubiquitin (UBQ)-anchor addition (ubiquitylation) > UBQ-ligase E3 activities > Cullin-based ubiquitylation complexes > CUL4-DDB1 ubiquitination complexes > COP10-DET1 (CDD) subcomplex (3):
- Gasu_50250 (ubiquitin-conjugating enzyme E2)
- Gasu_45670 (de-etiolated-1)
- Gasu_15950 (DNA damage-binding protein 1)
